Pathway: Amino sugar and nucleotide sugar metabolism - Taylorella asinigenitalis MCE3
KEGG pathway tas00520
Organism: Taylorella asinigenitalis MCE3 (Prokaryotes > Bacteria > Betaproteobacteria > Taylorella)
The steps and any description are KEGG's general ones. This genome's genes are matched to them by orthology.
Class: Metabolism > Glycan biosynthesis and metabolism

UDP-MurNAc biosynthesis, Fru-6P => UDP-MurNAc (module M00995, complete in this genome):
1) D-Fructose 6-phosphate => D-Glucosamine 6-phosphate. L-Glutamine + D-Fructose 6-phosphate <=> L-Glutamate + D-Glucosamine 6-phosphate (R00768, EC 2.6.1.16). Catalysed by glutamine---fructose-6-phosphate transaminase (isomerizing): TASI_1463.
2) D-Glucosamine 6-phosphate <=> alpha-D-Glucosamine 1-phosphate. alpha-D-Glucosamine 1-phosphate <=> D-Glucosamine 6-phosphate (R02060, EC 5.4.2.10). Catalysed by phosphoglucosamine mutase: TASI_1214.
3) alpha-D-Glucosamine 1-phosphate => N-Acetyl-alpha-D-glucosamine 1-phosphate. Acetyl-CoA + alpha-D-Glucosamine 1-phosphate <=> CoA + N-Acetyl-alpha-D-glucosamine 1-phosphate (R05332, EC 2.3.1.157). Catalysed by bifunctional UDP-N-acetylglucosamine pyrophosphorylase / glucosamine-1-phosphate N-acetyltransferase: TASI_0066.
4) N-Acetyl-alpha-D-glucosamine 1-phosphate => UDP-N-acetyl-alpha-D-glucosamine. UTP + N-Acetyl-alpha-D-glucosamine 1-phosphate <=> Diphosphate + UDP-N-acetyl-alpha-D-glucosamine (R00416, EC 2.7.7.23). Catalysed by bifunctional UDP-N-acetylglucosamine pyrophosphorylase / glucosamine-1-phosphate N-acetyltransferase: TASI_0066.
5) UDP-N-acetyl-alpha-D-glucosamine => UDP-N-acetyl-3-(1-carboxyvinyl)-D-glucosamine. Phosphoenolpyruvate + UDP-N-acetyl-alpha-D-glucosamine <=> UDP-N-acetyl-3-(1-carboxyvinyl)-D-glucosamine + Orthophosphate (R00660, EC 2.5.1.7). Catalysed by UDP-N-acetylglucosamine 1-carboxyvinyltransferase: TASI_1450.
6) UDP-N-acetyl-3-(1-carboxyvinyl)-D-glucosamine => UDP-N-acetylmuramate. UDP-N-acetylmuramate + NAD+ <=> UDP-N-acetyl-3-(1-carboxyvinyl)-D-glucosamine + NADH + H+ (R03191, EC 1.3.1.98). Catalysed by UDP-N-acetylmuramate dehydrogenase: TASI_1199. Alternatively: UDP-N-acetylmuramate + NADP+ <=> UDP-N-acetyl-3-(1-carboxyvinyl)-D-glucosamine + NADPH + H+ (R03192, EC 1.3.1.98). Catalysed by UDP-N-acetylmuramate dehydrogenase: TASI_1199.

UDP-MurNAc biosynthesis, anhMurNAc => UDP-MurNAc (module M00996, complete in this genome):
1) 1,6-Anhydro-N-acetyl-beta-muramate => N-Acetylmuramic acid 6-phosphate. ATP + 1,6-Anhydro-N-acetyl-beta-muramate + H2O <=> ADP + N-Acetylmuramic acid 6-phosphate (R12755, EC 2.7.1.170). Catalysed by anhydro-N-acetylmuramic acid kinase: TASI_1369.
2) N-Acetylmuramic acid 6-phosphate => N-Acetylmuramate. N-Acetylmuramic acid 6-phosphate + H2O <=> N-Acetylmuramate + Orthophosphate (R11785, EC 3.1.3.105). Catalysed by N-acetyl-D-muramate 6-phosphate phosphatase: TASI_0601.
3) N-Acetylmuramate => N-Acetylmuramic acid alpha-1-phosphate. N-Acetylmuramate + ATP <=> N-Acetylmuramic acid alpha-1-phosphate + ADP (R11024, EC 2.7.1.221). Catalysed by N-acetylmuramate 1-kinase: TASI_1301.
4) N-Acetylmuramic acid alpha-1-phosphate => UDP-N-acetylmuramate. N-Acetylmuramic acid alpha-1-phosphate + UTP <=> UDP-N-acetylmuramate + Diphosphate (R11025, EC 2.7.7.99). Catalysed by N-acetyl-alpha-D-muramate 1-phosphate uridylyltransferase: TASI_1302.

UDP-Glc biosynthesis, Glc => UDP-Glc (module M00549, partly present):
1) alpha-D-Glucose => alpha-D-Glucose 6-phosphate. Reaction R01786 or R02189. No gene is listed for this step.
2) alpha-D-Glucose 6-phosphate <=> D-Glucose 1-phosphate. D-Glucose 1-phosphate <=> alpha-D-Glucose 6-phosphate (R00959, EC 5.4.2.2). Catalysed by phosphomannomutase / phosphoglucomutase: TASI_0329.
3) D-Glucose 1-phosphate <=> UDP-glucose. UTP + D-Glucose 1-phosphate <=> Diphosphate + UDP-glucose (R00289, EC 2.7.7.9). Catalysed by UTP--glucose-1-phosphate uridylyltransferase: TASI_1243.

Further reactions:
D-Mannose 6-phosphate <=> D-Mannose 1-phosphate (R01818, EC 5.4.2.8). Catalysed by phosphomannomutase / phosphoglucomutase: TASI_0329.
N-Acetyl-D-glucosamine => N-Acetyl-alpha-D-glucosamine 1-phosphate. N-Acetyl-D-glucosamine + ATP <=> N-Acetyl-alpha-D-glucosamine 1-phosphate + ADP (R08968, EC 2.7.1.162, 2.7.1.-). Catalysed by N-acetylmuramate 1-kinase: TASI_1301.
Chitobiose => N-Acetyl-D-glucosamine. Chitobiose + H2O <=> 2 N-Acetyl-D-glucosamine (R00022, EC 3.2.1.52). Catalysed by beta-N-acetylhexosaminidase: TASI_0792.
alpha-D-Glucose 6-phosphate <=> beta-D-Fructose 6-phosphate (R02740, EC 5.3.1.9). Catalysed by glucose-6-phosphate isomerase: TASI_1244.
alpha-D-Glucose 6-phosphate <=> D-Fructose 6-phosphate (R13199, EC 5.3.1.9). Catalysed by glucose-6-phosphate isomerase: TASI_1244.
D-Mannose => D-Mannose 6-phosphate. Protein N(pi)-phospho-L-histidine + D-Mannose <=> Protein histidine + D-Mannose 6-phosphate (R02630, EC 2.7.1.191). Catalysed by mannose PTS system EIIA component: TASI_1134.

Modules complete in this genome:
UDP-GlcNAc biosynthesis, prokaryotes, Fru-6P => UDP-GlcNAc (M00909)
UDP-MurNAc biosynthesis, Fru-6P => UDP-MurNAc (M00995)
UDP-MurNAc biosynthesis, anhMurNAc => UDP-MurNAc (M00996)
